EMBL GEMs Sphaerotilus natans subsp natans DSM 6575: Purine and Pyrimidine Biosynthesis
Organism: Sphaerotilus natans subsp natans DSM 6575
25 reactions and 22 genes.
The model file names no subsystems; reactions are grouped by the subsystem or pathway that their identifiers have in BiGG, VMH, KEGG or MetaCyc, so a group may be only a fragment of its pathway.

1. Phosphoribosylaminoimidazole carboxylase (mutase rxn) (AIRC3), EC 5.4.99.18
   5-amino-1-(5-phospho-D-ribosyl)imidazole-4-carboxylate <=> 5-phosphoribosyl-5-carboxyaminoimidazole  (cytosol)
   Genes: WP_037481865.1

2. Aspartate carbamoyltransferase (ASPCT), EC 2.1.3.2
   L-Aspartate + Carbamoyl phosphate => N-Carbamoyl-L-aspartate + H+ + Phosphate  (cytosol)
   Genes: WP_037477400.1

3. Dihydroorotase (DHORTS), EC 3.5.2.3
   (S)-Dihydroorotate + H2O <=> N-Carbamoyl-L-aspartate + H+  (cytosol)
   Genes: WP_037477401.1 or WP_051631793.1

4. CTP synthase (glutamine) (CTPS2), EC 6.3.4.2
   ATP + L-Glutamine + H2O + UTP => ADP + CTP + L-Glutamate + 2 H+ + Phosphate  (cytosol)
   Genes: WP_037485390.1

5. Dihydoorotic acid dehydrogenase (quinone8) (DHORD2)
   (S)-Dihydroorotate + Ubiquinone-8 => Orotate + Ubiquinol-8  (cytosol)
   Genes: WP_037479156.1

6. Orotate phosphoribosyltransferase (ORPT), EC 2.4.2.10
   Orotidine 5'-phosphate + Diphosphate <=> Orotate + 5-Phospho-alpha-D-ribose 1-diphosphate  (cytosol)
   Genes: WP_037479794.1

7. Glutamine phosphoribosyldiphosphate amidotransferase (GLUPRT), EC 2.4.2.14
   L-Glutamine + H2O + 5-Phospho-alpha-D-ribose 1-diphosphate => L-Glutamate + Diphosphate + 5-Phospho-beta-D-ribosylamine  (cytosol)

8. Phosphoribosylglycinamide synthase (PRAGSr), EC 6.3.4.13
   ATP + Glycine + 5-Phospho-beta-D-ribosylamine <=> ADP + N1-(5-Phospho-D-ribosyl)glycinamide + H+ + Phosphate  (cytosol)
   Genes: WP_037478934.1

9. Phosphoribosylglycinamide formyltransferase (GARFT), EC 2.1.2.2
   10-Formyltetrahydrofolate + N1-(5-Phospho-D-ribosyl)glycinamide <=> N2-Formyl-N1-(5-phospho-D-ribosyl)glycinamide + H+ + 5,6,7,8-Tetrahydrofolate  (cytosol)
   Genes: WP_037483917.1

10. Phosphoribosylformylglycinamidine synthase (PRFGS), EC 6.3.5.3
   ATP + N2-Formyl-N1-(5-phospho-D-ribosyl)glycinamide + L-Glutamine + H2O => ADP + 2-(Formamido)-N1-(5-phospho-D-ribosyl)acetamidine + L-Glutamate + H+ + Phosphate  (cytosol)
   Genes: WP_037483738.1

11. Phosphoribosylaminoimidazole synthase (PRAIS), EC 6.3.3.1
   ATP + 2-(Formamido)-N1-(5-phospho-D-ribosyl)acetamidine => ADP + 5-amino-1-(5-phospho-D-ribosyl)imidazole + 2 H+ + Phosphate  (cytosol)
   Genes: WP_037478566.1

12. Phosphoribosylaminoimidazole carboxylase (AIRC2), EC 6.3.4.18
   5-amino-1-(5-phospho-D-ribosyl)imidazole + ATP + Bicarbonate => 5-phosphoribosyl-5-carboxyaminoimidazole + ADP + H+ + Phosphate  (cytosol)
   Genes: WP_037481848.1

13. Phosphoribosylaminoimidazolecarboxamide formyltransferase (AICART), EC 2.1.2.3
   10-Formyltetrahydrofolate + 5-Amino-1-(5-Phospho-D-ribosyl)imidazole-4-carboxamide <=> 5-Formamido-1-(5-phospho-D-ribosyl)imidazole-4-carboxamide + 5,6,7,8-Tetrahydrofolate  (cytosol)
   Genes: WP_037480266.1

14. IMP cyclohydrolase (IMPC), EC 3.5.4.10
   H2O + IMP <=> 5-Formamido-1-(5-phospho-D-ribosyl)imidazole-4-carboxamide  (cytosol)
   Genes: WP_037480266.1

15. GAR transformylase-T (GART), EC 2.1.2.-
   ATP + Formate + N1-(5-Phospho-D-ribosyl)glycinamide => ADP + N2-Formyl-N1-(5-phospho-D-ribosyl)glycinamide + H+ + Phosphate  (cytosol)
   Genes: WP_037479758.1

16. Dihydroorotic acid (menaquinone-8) (DHORD5)
   (S)-Dihydroorotate + Menaquinone 8 => Menaquinol 8 + Orotate  (cytosol)
   Genes: WP_037479156.1

17. Dihydoorotic acid dehydrogenase  irreversible (DHORDi), EC 1.3.99.11
   (S)-Dihydroorotate + O2 => Hydrogen peroxide + Orotate  (cytosol)
   Genes: WP_037479156.1

18. Orotidine-5'-phosphate decarboxylase (OMPDC), EC 4.1.1.23
   H+ + Orotidine 5'-phosphate => CO2 + UMP  (cytosol)
   Genes: WP_037480882.1

19. Phosphoribosylaminoimidazolesuccinocarboxamide synthase (PRASCSi), EC 6.3.2.6
   5-amino-1-(5-phospho-D-ribosyl)imidazole-4-carboxylate + L-Aspartate + ATP => (S)-2-[5-Amino-1-(5-phospho-D-ribosyl)imidazole-4-carboxamido]succinate + ADP + H+ + Phosphate  (cytosol)
   Genes: WP_037481839.1

20. Adenylosuccinate lyase (ADSL2r), EC 4.3.2.2
   (S)-2-[5-Amino-1-(5-phospho-D-ribosyl)imidazole-4-carboxamido]succinate <=> 5-Amino-1-(5-Phospho-D-ribosyl)imidazole-4-carboxamide + Fumarate  (cytosol)
   Genes: WP_037480883.1

21. Adenylsuccinate lyase (ADSL1r), EC 4.3.2.2
   N6-(1,2-Dicarboxyethyl)-AMP <=> AMP + Fumarate  (cytosol)
   Genes: WP_037480883.1

22. Adenylosuccinate synthase (ADSS), EC 6.3.4.4
   L-Aspartate + GTP + IMP => N6-(1,2-Dicarboxyethyl)-AMP + GDP + 2 H+ + Phosphate  (cytosol)
   Genes: WP_037481389.1

23. GMP reductase (GMPR), EC 1.7.1.7
   GMP + 2 H+ + NADPH => IMP + NADP+ + Ammonium  (cytosol)
   Genes: WP_037479668.1

24. IMP dehydrogenase (IMPD), EC 1.1.1.205
   H2O + IMP + NAD+ => H+ + NADH + Xanthosine 5'-phosphate  (cytosol)
   Genes: WP_037478345.1 or WP_037483346.1

25. GMP synthase (GMPS2), EC 6.3.5.2
   ATP + L-Glutamine + H2O + Xanthosine 5'-phosphate => AMP + L-Glutamate + GMP + 2 H+ + Diphosphate  (cytosol)
   Genes: WP_037483351.1